Pathway: Pantothenate and CoA biosynthesis - Xylocopilactobacillus apicola
KEGG pathway xap00770
Organism: Xylocopilactobacillus apicola (Prokaryotes > Bacteria > Bacilli > Xylocopilactobacillus)
Genes are placed on KEGG's reference pathway by orthology. The organism may not use every step.
Class: Metabolism > Metabolism of cofactors and vitamins

## Coenzyme A biosynthesis, pantothenate => CoA (module M00120, complete in this genome)
1) Pantothenate => D-4'-Phosphopantothenate. ATP + Pantothenate <=> ADP + D-4'-Phosphopantothenate (R03018, EC 2.7.1.33). Catalysed by type I pantothenate kinase: coaA (XA3_03530).
2) D-4'-Phosphopantothenate => (R)-4'-Phosphopantothenoyl-L-cysteine. CTP + D-4'-Phosphopantothenate + L-Cysteine <=> CMP + Diphosphate + (R)-4'-Phosphopantothenoyl-L-cysteine (R04231, EC 6.3.2.5). Catalysed by phosphopantothenoylcysteine decarboxylase / phosphopantothenate---cysteine ligase: coaBC (XA3_17480).
3) (R)-4'-Phosphopantothenoyl-L-cysteine => Pantetheine 4'-phosphate. (R)-4'-Phosphopantothenoyl-L-cysteine <=> Pantetheine 4'-phosphate + CO2 (R03269, EC 4.1.1.36). Catalysed by phosphopantothenoylcysteine decarboxylase / phosphopantothenate---cysteine ligase: coaBC.
4) Pantetheine 4'-phosphate <=> Dephospho-CoA. ATP + Pantetheine 4'-phosphate <=> Diphosphate + Dephospho-CoA (R03035, EC 2.7.7.3). Catalysed by pantetheine-phosphate adenylyltransferase: coaD (XA3_18270).
5) Dephospho-CoA => CoA. ATP + Dephospho-CoA <=> ADP + CoA (R00130, EC 2.7.1.24). Catalysed by dephospho-CoA kinase: coaE (XA3_09590).

## Further reactions
2-Dehydropantoate <=> (R)-Pantoate. (R)-Pantoate + NADP+ <=> 2-Dehydropantoate + NADPH + H+ (R02472, EC 1.1.1.169). Catalysed by 2-dehydropantoate 2-reductase: XA3_09690, XA3_09900.
L-Valine <=> 3-Methyl-2-oxobutanoic acid. L-Valine + 2-Oxoglutarate <=> 3-Methyl-2-oxobutanoic acid + L-Glutamate (R01214, EC 2.6.1.42). Catalysed by branched-chain amino acid aminotransferase: bcaT (XA3_07260).
CoA + Apo-[acyl-carrier protein] => Acyl-carrier protein + Adenosine 3',5'-bisphosphate. CoA + Apo-[acyl-carrier protein] <=> Adenosine 3',5'-bisphosphate + Acyl-carrier protein (R01625, EC 2.7.8.7). Catalysed by holo-[acyl-carrier protein] synthase: acpS (XA3_07670).
Pyruvate => (S)-2-Acetolactate. (S)-2-Acetolactate + CO2 <=> 2 Pyruvate (R00226, EC 2.2.1.6). Catalysed by acetolactate synthase I/II/III large subunit: XA3_04630.
Pantetheine => Pantetheine 4'-phosphate. ATP + Pantetheine <=> ADP + Pantetheine 4'-phosphate (R02971, EC 2.7.1.33). Catalysed by type I pantothenate kinase: coaA.
N-((R)-Pantothenoyl)-L-cysteine => (R)-4'-Phosphopantothenoyl-L-cysteine. ATP + N-((R)-Pantothenoyl)-L-cysteine <=> ADP + (R)-4'-Phosphopantothenoyl-L-cysteine (R04391, EC 2.7.1.33). Catalysed by type I pantothenate kinase: coaA.

## Modules complete in this genome
Coenzyme A biosynthesis, pantothenate => CoA (M00120)
